Nitrogen metabolism in Hanseniaspora opuntiae

Class: Energy metabolism. Proteins placed by automatic annotation (unreviewed entries).

Member: glutamate synthase (NADH) (EC 1.4.1.14). Genes: AWRI3578_g1196 (A0A1E5RTB1)
  2 L-glutamate + NAD(+) = L-glutamine + 2-oxoglutarate + NADH + H(+) [RHEA:13753]
